Aminoacyl-tRNA synthetases in Nanohaloarchaea archaeon SG9

Genome GCA_001761425.1 (Euryarchaeota); 21 of 26 orthologous groups present.

- AlaS, Alanyl-tRNA synthetase (COG0013; EC 6.1.1.7): AQV86_01390 (AOV94562.1, 924 aa)
  tRNA(Ala) + L-alanine + ATP = L-alanyl-tRNA(Ala) + AMP + diphosphate
- AsnS, Aspartyl/asparaginyl-tRNA synthetase (COG0017; EC 6.1.1.22): AQV86_01765 (AOV94633.1, 436 aa)
  tRNA(Asn) + L-asparagine + ATP = L-asparaginyl-tRNA(Asn) + AMP + diphosphate + H(+)
- ArgS, Arginyl-tRNA synthetase (COG0018; EC 6.1.1.19): AQV86_00050 (AOV94304.1, 545 aa)
  tRNA(Arg) + L-arginine + ATP = L-arginyl-tRNA(Arg) + AMP + diphosphate
- CysS, Cysteinyl-tRNA synthetase (COG0215; EC 6.1.1.16): AQV86_04305 (AOV95118.1, 484 aa)
  tRNA(Cys) + L-cysteine + ATP = L-cysteinyl-tRNA(Cys) + AMP + diphosphate
- GatA, Asp-tRNAAsn/Glu-tRNAGln amidotransferase A subunit or related amidase (COG0154; EC 6.3.5.7): AQV86_02985 (AOV94867.1, 453 aa)
  L-glutamyl-tRNA(Gln) + L-glutamine + ATP + H2O = L-glutaminyl-tRNA(Gln) + L-glutamate + ADP + phosphate + H(+)
- GatB, Asp-tRNAAsn/Glu-tRNAGln amidotransferase B subunit (COG0064): AQV86_02995 (AOV94869.1, 468 aa), AQV86_03005 (AOV94871.1, 298 aa)
- GatC, Asp-tRNAAsn/Glu-tRNAGln amidotransferase C subunit (COG0721): AQV86_02975 (AOV94865.1, 92 aa)
- GRS1, Glycyl-tRNA synthetase (COG0423; EC 6.1.1.14): AQV86_01830 (AOV94645.1, 569 aa)
  tRNA(Gly) + glycine + ATP = glycyl-tRNA(Gly) + AMP + diphosphate
- HisS, Histidyl-tRNA synthetase (COG0124; EC 6.1.1.21): AQV86_03725 (AOV95008.1, 433 aa)
  tRNA(His) + L-histidine + ATP = L-histidyl-tRNA(His) + AMP + diphosphate + H(+)
- IleS, Isoleucyl-tRNA synthetase (COG0060; EC 6.1.1.5): AQV86_04355 (AOV95128.1, 1023 aa)
  tRNA(Ile) + L-isoleucine + ATP = L-isoleucyl-tRNA(Ile) + AMP + diphosphate
- LeuS, Leucyl-tRNA synthetase (COG0495; EC 6.1.1.4): AQV86_01470 (AOV94578.1, 926 aa)
  tRNA(Leu) + L-leucine + ATP = L-leucyl-tRNA(Leu) + AMP + diphosphate
- LysU, Lysyl-tRNA synthetase (class II) (COG1190; EC 6.1.1.6): AQV86_03335 (AOV94933.1, 481 aa)
  tRNA(Lys) + L-lysine + ATP = L-lysyl-tRNA(Lys) + AMP + diphosphate
- LysS, Lysyl-tRNA synthetase (class I) (COG1384; EC 6.1.1.6): AQV86_03390 (AOV94943.1, 536 aa)
  tRNA(Lys) + L-lysine + ATP = L-lysyl-tRNA(Lys) + AMP + diphosphate
- MetG, Methionyl-tRNA synthetase (COG0143; EC 6.1.1.10): AQV86_02895 (AOV94849.1, 665 aa)
  tRNA(Met) + L-methionine + ATP = L-methionyl-tRNA(Met) + AMP + diphosphate
- PheS, Phenylalanyl-tRNA synthetase alpha subunit (COG0016; EC 6.1.1.20): AQV86_01915 (AOV94661.1, 470 aa)
  tRNA(Phe) + L-phenylalanine + ATP = L-phenylalanyl-tRNA(Phe) + AMP + diphosphate + H(+)
- PheT, Phenylalanyl-tRNA synthetase beta subunit (COG0072; EC 6.1.1.20): AQV86_01920 (AOV94662.1, 558 aa)
  tRNA(Phe) + L-phenylalanine + ATP = L-phenylalanyl-tRNA(Phe) + AMP + diphosphate + H(+)
- ProS, Prolyl-tRNA synthetase (COG0442; EC 6.1.1.15): AQV86_04065 (AOV95071.1, 492 aa)
  tRNA(Pro) + L-proline + ATP = L-prolyl-tRNA(Pro) + AMP + diphosphate
- SerS, Seryl-tRNA synthetase (COG0172; EC 6.1.1.11): AQV86_01325 (AOV94550.1, 423 aa)
  (1) tRNA(Ser) + L-serine + ATP = L-seryl-tRNA(Ser) + AMP + diphosphate + H(+). (2) tRNA(Sec) + L-serine + ATP = L-seryl-tRNA(Sec) + AMP + diphosphate + H(+)
- TrpS, Tryptophanyl-tRNA synthetase (COG0180; EC 6.1.1.2): AQV86_01860 (AOV95464.1, 369 aa)
  tRNA(Trp) + L-tryptophan + ATP = L-tryptophyl-tRNA(Trp) + AMP + diphosphate + H(+)
- ThrS, Threonyl-tRNA synthetase (COG0441; EC 6.1.1.3): AQV86_02060 (AOV94687.1, 657 aa)
  tRNA(Thr) + L-threonine + ATP = L-threonyl-tRNA(Thr) + AMP + diphosphate + H(+)
- ValS, Valyl-tRNA synthetase (COG0525; EC 6.1.1.9): AQV86_02845 (AOV94840.1, 866 aa)
  tRNA(Val) + L-valine + ATP = L-valyl-tRNA(Val) + AMP + diphosphate
Not found in this genome: AspS (COG0173), GlyS (COG0751), GlyQ (COG0752), SepRS (COG2024), TyrS (COG0162)
